(S)-allantoin degradation in Danio rerio

Class: Nitrogen metabolism. Proteins placed by automatic annotation (unreviewed entries).

Sub-pathway: allantoate from (S)-allantoin
Step 1 of 1: allantoinase (EC 3.5.2.5). Genes: zgc:103559 (Q5PR45)
  (S)-allantoin + H2O = allantoate + H(+) [RHEA:17029]
